Formaldehyde degradation in Sinorhizobium saheli

Class: One-carbon metabolism. Proteins placed by automatic annotation (unreviewed entries).

Sub-pathway: formate from formaldehyde (glutathione route)
Step 1 of 3: S-(hydroxymethyl)glutathione synthase (EC 4.4.1.22). Genes: gfa (ATB98_00155, A0A178Y9G9), gfa (ATB98_08215, A0A178YAT6)
  S-(hydroxymethyl)glutathione = glutathione + formaldehyde [RHEA:22488]
